Recognition of fungal and bacterial pathogens and immunity response

Organism: Triticum aestivum
Source: Plant Reactome R-TAE-9611432; GO: response to stress (GO:0006950)

Inferred computationally, by protein orthology, from the curated rice pathway; names of forms and residue numbers follow that pathway's proteins.

Part of: Responses to stimuli: biotic stimuli and stresses

Steps, following the curated links (steps without a link are placed after those that make their inputs):

(1) fungal pathogen recognition step1 by LYP6
Inputs: Homologues of LYP6 [plasma membrane] + chitin [extracellular region]
Outputs: chitin:LYP6 [plasma membrane]
Where:
  Homologues of LYP6 = any of LYP6 (LOC123149871), LYP6 (LOC123165948), LYP6 (LOC123157352)
  chitin = complex of GlcNAc
  GlcNAc = aldehydo-N-acetyl-D-glucosamine
  chitin:LYP6 = complex of Homologues of LYP6, chitin (from fungal pathogen)
  chitin (from fungal pathogen) = complex of GlcNAc
Leads to: step 2

(2) Fungal recognition step 2: LYP6:chitin activates CERK1
Inputs: CERK1:RacGEF1 + chitin:LYP6
Outputs: chitin:LYP6:phospho-CERK1:RacGEF1
Compartment: plasma membrane
Where:
  CERK1:RacGEF1 = complex of Homologues of RacGEF1, Homologues of CERK1
  Homologues of RacGEF1 = any of LOC123071415, LOC123062596
  Homologues of CERK1 = any of CERK1 (LOC123142266), CERK1 (TraesCS6A02G417900), CERK1 (TraesCS7A02G264400), CERK1 (LOC123164992), CERK1 (LOC123156803), CERK1 (TraesCS6B02G471400)
  chitin:LYP6:phospho-CERK1:RacGEF1 = complex of chitin:LYP6, Homologues of phosphorylated-CERK1, Homologues of RacGEF1
  Homologues of phosphorylated-CERK1 = any of phospho-phosphorylated-CERK1 (LOC123142266), phospho-phosphorylated-CERK1 (TraesCS6A02G417900), phospho-phosphorylated-CERK1 (TraesCS7A02G264400), phospho-phosphorylated-CERK1 (LOC123164992), phospho-phosphorylated-CERK1 (LOC123156803), phospho-phosphorylated-CERK1 (TraesCS6B02G471400)
  phospho-phosphorylated-CERK1 (LOC123142266): with phosphorylated residue
  phospho-phosphorylated-CERK1 (TraesCS6A02G417900): with phosphorylated residue
  phospho-phosphorylated-CERK1 (TraesCS7A02G264400): with phosphorylated residue
  phospho-phosphorylated-CERK1 (LOC123164992): with phosphorylated residue
  phospho-phosphorylated-CERK1 (LOC123156803): with phosphorylated residue
  phospho-phosphorylated-CERK1 (TraesCS6B02G471400): with phosphorylated residue
Leads to: step 3

(3) Fungal recognition by LYP6 step 3: activation of Rac1
Inputs: GTP [cytosol] + Rac1GTPase:GDP [plasma membrane]
Outputs: GDP [cytosol] + Rac1GTPase:GTP [plasma membrane]
Enzyme or catalyst: chitin:LYP6:phospho-CERK1:RacGEF1 [plasma membrane], guanyl-nucleotide exchange factor activity
Where:
  Rac1GTPase:GDP = complex of Homologues of RAC1, GDP
  Homologues of RAC1 = any of RAC1 (TraesCS3A02G154600), RAC1 (TraesCS3D02G161900), RAC1 (LOC123069356)
  Rac1GTPase:GTP = complex of Homologues of RAC1
Leads to: step 10

(4) Fungal recognition step 2: CEBiP:chitin activates CERK1
Inputs: CERK1:RacGEF1 + 2xCEBiP:Chitin
Outputs: Chitin:CEBiP:PhosCERK1:RacGEF1
Compartment: plasma membrane
Where:
  2xCEBiP:Chitin = complex of 2 Homologues of CEBiP, chitin (from fungal pathogen)
  Homologues of CEBiP = any of CEBiP (LOC123093632), CEBiP (TraesCS5A02G501100), CEBiP (TraesCS4D02G326400)
  Chitin:CEBiP:PhosCERK1:RacGEF1 = complex of Homologues of RacGEF1, Homologues of phosphorylated-CERK1, 2xCEBiP:Chitin

(5) Fungal recognition Step 3: activation of Rac1 by Chitin: CEBiP:-phospho-CERK1:RacGEF1
Inputs: GTP [cytosol] + 2 Rac1GTPase:GDP [plasma membrane]
Outputs: GDP [cytosol] + Rac1GTPase:GTP [plasma membrane]
Enzyme or catalyst: Chitin:CEBiP:PhosCERK1:RacGEF1 [plasma membrane], guanyl-nucleotide exchange factor activity
Leads to: step 10

(6) Fungal recognition by LYP4 step 3: activation of Rac1
Inputs: GTP [cytosol] + Rac1GTPase:GDP [plasma membrane]
Outputs: GDP [cytosol] + Rac1GTPase:GTP [plasma membrane]
Enzyme or catalyst: chitin:LYP4:phospho-CERK1:RacGEF1 [plasma membrane], guanyl-nucleotide exchange factor activity
Where:
  chitin:LYP4:phospho-CERK1:RacGEF1 = complex of chitin:LYP4, Homologues of phosphorylated-CERK1, Homologues of RacGEF1
  chitin:LYP4 = complex of Homologues of LYP4, chitin (from fungal pathogen)
  Homologues of LYP4 = any of LYP4 (LOC123116264), LYP4 (LOC123107141), LYP4 (LOC123124888)
Leads to: step 10

(7) Bacterial pathogen recognition by LYP4 step 3: activation of Rac1
Inputs: GTP [cytosol] + Rac1GTPase:GDP [plasma membrane]
Outputs: GDP [cytosol] + Rac1GTPase:GTP [plasma membrane]
Enzyme or catalyst: peptidoglycan:LYP4:Phospho-CERK1:RacGEF1: [plasma membrane], guanyl-nucleotide exchange factor activity
Where:
  peptidoglycan:LYP4:Phospho-CERK1:RacGEF1: = complex of peptidoglycan:LYP4, Homologues of phosphorylated-CERK1, Homologues of RacGEF1
  peptidoglycan:LYP4 = complex of Homologues of LYP4, Peptidoglycan (from bacterial pathogen)
  Peptidoglycan (from bacterial pathogen) = complex of peptidoglycan
  peptidoglycan (as a complex) = complex of peptidoglycan
Leads to: step 10

(8) dephosphorylation of Rac1:GTP
Inputs: GDP [cytosol] + Rac1GTPase:GTP [plasma membrane]
Outputs: GTP [cytosol] + Rac1GTPase:GDP [plasma membrane]
Activated by: Homologues of SPIN6 [nucleoplasm]
Where:
  Homologues of SPIN6 = any of TraesCS2A02G131400, TraesCS2B02G153800, LOC123051746

(9) Bacterial recognition by LYP6 step3:activation of Rac1 by LYP6:phospho-CERK1:RacGEF1
Inputs: GTP [cytosol] + Rac1GTPase:GDP [plasma membrane]
Outputs: GDP [cytosol] + Rac1GTPase:GTP [plasma membrane]
Enzyme or catalyst: peptidoglycan:LYP6:phospho-CERK1:RacGEF1: [plasma membrane], GTP-dependent protein kinase activity (EC 2.7.11)
Where:
  peptidoglycan:LYP6:phospho-CERK1:RacGEF1: = complex of peptidoglycan:LYP6, Homologues of phosphorylated-CERK1, Homologues of RacGEF1
  peptidoglycan:LYP6 = complex of Homologues of LYP6, Peptidoglycan (from bacterial pathogen)
Leads to: step 10

(10) RBOHB generate superoxide in plasma membrane in response to biotic stress
Inputs: O2 + NADPH
Outputs: NADP+ + H+ + O2.-
Compartment: cytosol
Enzyme or catalyst: Homologues of phosphorylated-RBOHB [plasma membrane], oxidoreductase activity, acting on NAD(P)H (EC 1.6)
Where:
  O2.- = superoxide
  Homologues of phosphorylated-RBOHB = any of phospho-phosphorylated-RBOHB (TraesCS3A02G182900), phospho-phosphorylated-RBOHB (LOC123106022), phospho-phosphorylated-RBOHB (LOC123099069), phospho-phosphorylated-RBOHB (LOC123093844), phospho-phosphorylated-RBOHB (LOC123078123), phospho-phosphorylated-RBOHB (LOC123069640)
  phospho-phosphorylated-RBOHB (TraesCS3A02G182900): with phosphorylated residue
  phospho-phosphorylated-RBOHB (LOC123106022): with phosphorylated residue
  phospho-phosphorylated-RBOHB (LOC123099069): with phosphorylated residue
  phospho-phosphorylated-RBOHB (LOC123093844): with phosphorylated residue
  phospho-phosphorylated-RBOHB (LOC123078123): with phosphorylated residue
  phospho-phosphorylated-RBOHB (LOC123069640): with phosphorylated residue

(11) phosphorylation of SPL11
Inputs: Homologues of SPL11
Outputs: Homologues of phosphorylated-SPL11
Compartment: nucleoplasm
Enzyme or catalyst: Homologues of SPIN6, protein kinase activity
Where:
  Homologues of SPL11 = any of SPL11 (LOC123102475), SPL11 (LOC123110691), SPL11 (LOC123119698)
  Homologues of phosphorylated-SPL11 = any of phospho-phosphorylated-SPL11 (LOC123102475), phospho-phosphorylated-SPL11 (LOC123110691), phospho-phosphorylated-SPL11 (LOC123119698)
  phospho-phosphorylated-SPL11 (LOC123102475): with phosphorylated residue
  phospho-phosphorylated-SPL11 (LOC123110691): with phosphorylated residue
  phospho-phosphorylated-SPL11 (LOC123119698): with phosphorylated residue

(12) ubiquitination of SPIN6
Inputs: Homologues of SPIN6
Outputs: Homologues of SPIN6 ubi
Compartment: nucleoplasm
Enzyme or catalyst: Homologues of phosphorylated-SPL11, ubiquitin-ubiquitin ligase activity
Where:
  Homologues of SPIN6 ubi = any of TraesCS2A02G131400 {ubiquitinylated lysine}, TraesCS2B02G153800 {ubiquitinylated lysine}, LOC123051746 {ubiquitinylated lysine}

(13) Superoxide dismutase cytosol
Inputs: H+ + O2.-
Outputs: O2 + H2O2
Compartment: cytosol
Enzyme or catalyst: Homologues of copper/zinc superoxide dismutase, superoxide dismutase copper chaperone activity
Where:
  Homologues of copper/zinc superoxide dismutase = any of LOC123051671, TraesCS2A02G121200
Follows, from another pathway: RBOHs generate superoxide from oxygen in plasma membrane (in Generation of superoxide radicals)
Leads on, in another pathway, to: Catalase cytosol (in Removal of superoxide radicals)

(14) phosphorylation of RBOHB by SDS2 complex
Inputs: Homologues of RBOHB
Outputs: Homologues of phosphorylated-RBOHB
Compartment: plasma membrane
Enzyme or catalyst: Homologues of phosphorylated-RLCK176 [cytosol], protein kinase activity
Where:
  Homologues of RBOHB = any of RBOHB (TraesCS3A02G182900), RBOHB (LOC123106022), RBOHB (LOC123099069), RBOHB (LOC123093844), RBOHB (LOC123078123), RBOHB (LOC123069640)
  Homologues of phosphorylated-RLCK176 = any of phospho-phosphorylated-RLCK176 (LOC123179969), phospho-phosphorylated-RLCK176 (LOC123104362), phospho-phosphorylated-RLCK176 (LOC123186878)
  phospho-phosphorylated-RLCK176 (LOC123179969): with phosphorylated residue
  phospho-phosphorylated-RLCK176 (LOC123104362): with phosphorylated residue
  phospho-phosphorylated-RLCK176 (LOC123186878): with phosphorylated residue

(15) fungal pathogen recognition step1 by LYP4
Inputs: Homologues of LYP4 [plasma membrane] + chitin [extracellular region]
Outputs: chitin:LYP4 [plasma membrane]

Participating genes (37): LOC123051671, LOC123051746, LOC123062596, LOC123069356, LOC123069640, LOC123071415, LOC123078123, LOC123093632, LOC123093844, LOC123099069, LOC123102475, LOC123104362, LOC123106022, LOC123107141, LOC123110691, LOC123116264, LOC123119698, LOC123124888, LOC123142266, LOC123149871, LOC123156803, LOC123157352, LOC123164992, LOC123165948, LOC123179969, LOC123186878, TraesCS2A02G121200, TraesCS2A02G131400, TraesCS2B02G153800, TraesCS3A02G154600, TraesCS3A02G182900, TraesCS3D02G161900, TraesCS4D02G326400, TraesCS5A02G501100, TraesCS6A02G417900, TraesCS6B02G471400, TraesCS7A02G264400